One subsystem of EMBL GEMs Nocardia cummidelens NBRC 100378, a genome-scale metabolic model of Nocardia cummidelens NBRC 100378: 4 reactions and 2 genes.
The model file names no subsystems; reactions are grouped by the subsystem or pathway that their identifiers have in BiGG, VMH, KEGG or MetaCyc, so a group may be only a fragment of its pathway.

- Cyanate [extracellular space] + H+ [extracellular space] => Cyanate [cytosol] + H+ [cytosol]. Cyanate transport via proton symport, no gene assigned.
- 4-Aminobutanoate [cytosol] + L-Glutamate [extracellular space] <=> L-Glutamate [cytosol] + 4-Aminobutanoate [extracellular space]. 4-aminobutyrate/glutamate antiport, encoded by gadC.
- 3-hydroxycinnamic acid [extracellular space] + H+ [extracellular space] <=> 3-hydroxycinnamic acid [cytosol] + H+ [cytosol]. 3-hydroxycinnamic acid transport via proton symport, reversible, encoded by WP_063003300.1.
- 3-(3-hydroxy-phenyl)propionate [extracellular space] + H+ [extracellular space] <=> 3-(3-hydroxy-phenyl)propionate [cytosol] + H+ [cytosol]. 3-(3-hydroxyphenyl)propionate transport via proton symport, reversible, encoded by WP_063003300.1.

Genes: gadC, WP_063003300.1

Subsystem: Putative Transporters